# Nutrient uptake > nitrogen assimilation > ammonium assimilation > glutamate synthase activities > NADH-dependent glutamate synthase (NADH-GOGAT)

Organism: Triticum aestivum
Source: MapMan bin assignment (PLAZA 5.0)

Genes assigned to this bin (3):
- LOC123061864 (glutamate synthase 1 [NADH], chloroplastic)
- LOC123070558 (glutamate synthase 1 [NADH], chloroplastic)
- LOC123078967 (glutamate synthase 1 [NADH], chloroplastic)

Identifier: 25.1.4.2.2
Parent bin: Nutrient uptake > nitrogen assimilation > ammonium assimilation > glutamate synthase activities
